Methylglyoxal degradation in Erwinia piriflorinigrans CFBP 5888

Class: Secondary metabolite metabolism. Proteins placed by automatic annotation (unreviewed entries).

Sub-pathway: (R)-lactate from methylglyoxal
Step 1 of 2: lactoylglutathione lyase (EC 4.4.1.5). Genes: gloA (EPIR_1832, V5Z792)
  (R)-S-lactoylglutathione = methylglyoxal + glutathione [RHEA:19069]
Step 2 of 2: hydroxyacylglutathione hydrolase (EC 3.1.2.6). Genes: gloB (EPIR_0914, V5Z5M6)
  an S-(2-hydroxyacyl)glutathione + H2O = a 2-hydroxy carboxylate + glutathione + H(+) [RHEA:21864]
